Phytoene biosynthesis in Clavibacter tessellarius

Class: Carotenoid biosynthesis. Proteins placed by automatic annotation (unreviewed entries).

Other members. Genes: B5P24_05965 (A0A225C7Q6)
